Organism: Oceaniovalibus guishaninsula JLT2003. Proteins placed by automatic annotation (unreviewed entries).

Sub-pathway: xanthine from guanine
Step 1 of 1: guanine deaminase (EC 3.5.4.3). Genes: OCGS_1918 (K2HBC6)
  guanine + H2O + H(+) = xanthine + NH4(+) [RHEA:14665]

Pathway: guanine degradation (purine metabolism) in Oceaniovalibus guishaninsula JLT2003.
